Disease: retinal macular dystrophy 4
Species: Mus musculus
Database: Rat Genome Database disease ontology annotations
Description: A retinal macular dystrophy characterized by late-onset macular degeneration, with multiple drusen-like deposits, macular geographic atrophy, and choroidal neovascularization that has material basis in heterozygous mutation in the CLEC3B gene on chromosome 3p21.
Identifier: DOID:0070441
Synonyms: MCDR4
Parent terms: is a retinal macular dystrophy
Evidence codes: ISO sequence orthology

Genes annotated directly (1):
- Clec3b (C-type lectin domain family 3, member b): ISO from ClinVar; ISO from OMIM
